Homologous recombination - Aeromonas jandaei
KEGG pathway ajd03440
Organism: Aeromonas jandaei (Prokaryotes > Bacteria > other Gammaproteobacteria > Aeromonas)
Derived from the reference map by orthology, which does not show that the pathway is active here.
Only part of this genome's gene assignments is listed here.
Class: Genetic Information Processing > Replication and repair

## Genes
- pnp (I6H43_05840): polyribonucleotide nucleotidyltransferase [K00962; EC 2.7.7.8]
- ruvC (I6H43_17410): crossover junction endodeoxyribonuclease RuvC [K01159; EC 3.1.21.10]
- dnaB (I6H43_15345): replicative DNA helicase [K02314; EC 5.6.2.3]
- I6H43_07175: DNA primase [K02316; EC 2.7.7.101]
- polA (I6H43_08980): DNA polymerase I [K02335; EC 2.7.7.7]
- dnaE (I6H43_05280): DNA polymerase III subunit alpha [K02337; EC 2.7.7.7]
- dnaN (I6H43_10685): DNA polymerase III subunit beta [K02338; EC 2.7.7.7]
- I6H43_12075: DNA polymerase III subunit chi [K02339; EC 2.7.7.7]
- holA (I6H43_15755): DNA polymerase III subunit delta [K02340; EC 2.7.7.7]
- holB (I6H43_00080): DNA polymerase III subunit delta' [K02341; EC 2.7.7.7]
- dnaQ (I6H43_18300): DNA polymerase III subunit epsilon [K02342; EC 2.7.7.7]
- I6H43_20375: 3'-5' exonuclease [K02342; EC 2.7.7.7]
- dnaX (I6H43_01050): DNA polymerase III subunit gamma/tau [K02343; EC 2.7.7.7]
- I6H43_07300: DNA polymerase III subunit psi [K02344; EC 2.7.7.7]
- I6H43_06485: DUF3283 family protein [K02345; EC 2.7.7.7]
- I6H43_17660: DUF3283 family protein [K02345; EC 2.7.7.7]
- I6H43_08265: single-strand DNA-binding protein [K03111]
- I6H43_09365: DNA topoisomerase III [K03169; EC 5.6.2.1]
- I6H43_04255: AAA family ATPase [K03546]
- ruvB (I6H43_13970): Holliday junction branch migration DNA helicase RuvB [K03551; EC 5.6.2.4]
- recA (I6H43_13030): recombination protein RecA [K03553]
- recD (I6H43_11900): exodeoxyribonuclease V subunit alpha [K03581; EC 3.1.11.5]
- recB (I6H43_11895): exodeoxyribonuclease V subunit beta [K03582; EC 3.1.11.5]
- recC (I6H43_11890): exodeoxyribonuclease V subunit gamma [K03583; EC 3.1.11.5]
- recO (I6H43_14950): DNA repair protein RecO (recombination protein O) [K03584]
- recF (I6H43_10690): DNA replication and repair protein RecF [K03629]
- recN (I6H43_03755): DNA repair protein RecN (Recombination protein N) [K03631]
- recQ (I6H43_11435): ATP-dependent DNA helicase RecQ [K03654; EC 5.6.2.4]
- I6H43_20930: RecQ family ATP-dependent DNA helicase [K03654; EC 5.6.2.4]
- recG (I6H43_11530): ATP-dependent DNA helicase RecG [K03655; EC 5.6.2.4]
- uvrD (I6H43_11140): DNA helicase II [K03657; EC 5.6.2.4]
- priA (I6H43_11480): primosomal protein N' [K04066; EC 5.6.2.4]
- recR (I6H43_01665): recombination protein RecR [K06187]
- recJ (I6H43_15815): single-stranded-DNA-specific exonuclease RecJ [K07462; EC 3.1.-.-]
